# Protein homeostasis > ubiquitin-proteasome system > ubiquitin-fold protein conjugation > ubiquitin conjugation (ubiquitylation) > ubiquitin-fold protein (UBQ)

Organism: Miscanthus sinensis
Source: MapMan bin assignment (PLAZA 5.0)

Genes assigned to this bin (19):
- Misin19G216800
- Misin07G452500
- MisinT258600
- Misin19G270300
- Misin08G043500
- MisinT150900
- Misin19G217700
- Misin18G224600
- Misin19G269800
- Misin18G193900
- Misin08G248500
- Misin07G048900
- MisinT181600
- Misin18G232800
- Misin13G005400
- Misin08G043600
- Misin18G224800
- Misin12G228600
- Misin12G232100

Identifier: 19.2.2.1.1
Parent bin: Protein homeostasis > ubiquitin-proteasome system > ubiquitin-fold protein conjugation > ubiquitin conjugation (ubiquitylation)
